Cell cycle organisation > cytokinesis > endoplasmic reticulum (ER) reorganisation > regulatory E3 ubiquitin protein ligase (LUNAPARK)
Spirodela polyrhiza, MapMan bin assignment (PLAZA 5.0)

Identifier: 13.4.5.3
Parent bin: Cell cycle organisation > cytokinesis > endoplasmic reticulum (ER) reorganisation

Genes assigned to this bin (2):
- Spipo17G0037400
- Spipo1G0049200
